Carbohydrate-active enzymes of one genome, by CAZy family (JGI protein ids).
Glycoside Hydrolases (GH) in 52 proteins; GlycosylTransferases (GT) in 61 proteins; Carbohydrate Esterases (CE) in 1 proteins; Auxiliary Activitys (AA) in 2 proteins; Carbohydrate-Binding Modules (CBM) in 4 proteins

GH5 (3): 4317; 2788; 3387
GH13 (8): 2307; 3539; 437; 3697; 4052; 3312; 268; 3176
GH13+GT5 (4): 4051; 2574; 4339; 2389
GH15 (2): 1726; 504
GH16 (3): 2517; 2927; 3328
GH17 (1): 386
GH18 (1): 2453
GH27 (1): 4913
GH31 (4): 4757; 11; 4555; 4971
GH32 (1): 2415
GH37 (1): 1682
GH38 (1): 4762
GH47 (2): 407; 2442
GH63 (1): 2477
GH71 (2): 3609; 947
GH72 (2): 3633; 3510
GH72+CBM43 (2): 3750; 3240
GH76 (4): 3832; 1663; 1662; 2181
GH81 (1): 4057
GH81+CBM52+CBM52+CBM52 (1): 1260
GH125 (1): 3392
GH128 (1): 3022
GH132 (3): 4332; 199; 4545
GHnc (2): 2359; 1498
GT1 (2): 1358; 1474
GT2 (4): 3024; 4643; 877; 4737
GT4 (3): 791; 3706; 2573
GT5 (1): 2309
GT8 (3): 2718; 3009; 2717
GT15 (6): 1959; 308; 990; 2411; 719; 2579
GT20 (5): 1928; 3466; 4787; 2977; 411
GT22 (4): 2325; 3502; 1168; 882
GT24 (1): 1795
GT31 (1): 2864
GT32 (5): 3960; 431; 462; 176; 3546
GT33 (1): 1283
GT34 (5): 3369; 3103; 2106; 745; 3661
GT39 (3): 2447; 3195; 1327
GT48 (4): 2837; 4724; 127; 3241
GT50 (1): 2753
GT57 (2): 4009; 3414
GT58 (1): 3272
GT59 (1): 1307
GT62 (2): 3227; 891
GT66 (1): 1942
GT76 (1): 3060
CE4 (1): 424
AA1 (1): 349
AA6 (1): 3822
CBM48 (1): 136

The entry described above is Schizosaccharomyces octosporus yFS286 (Schoc1).